Siroheme biosynthesis in Alsobacter soli

Class: Porphyrin-containing compound metabolism. Proteins placed by automatic annotation (unreviewed entries).

Sub-pathway: sirohydrochlorin from precorrin-2
Step 1 of 1: precorrin-2 dehydrogenase (EC 1.3.1.76). Genes: cobA (SLNSH_14550, A0A2T1HRC3)
  precorrin-2 + NAD(+) = sirohydrochlorin + NADH + 2 H(+) [RHEA:15613]

Not placed at a step:
Other members. Genes: cobA (SLNSH_03155, A0A2T1HXA4)
